NAD biosynthesis in Simkania negevensis Z

Genome GCF_000237205.1 (Chlamydiota); 8 of 9 orthologous groups present.

- NadB, Aspartate oxidase (COG0029; EC 1.4.3.16): SNE_RS07245 (WP_013943738.1, 523 aa)
  L-aspartate + O2 = iminosuccinate + H2O2
- NadA, Quinolinate synthase (COG0379; EC 2.5.1.72): SNE_RS05155 (WP_013943299.1, 336 aa)
  iminosuccinate + dihydroxyacetone phosphate = quinolinate + phosphate + 2 H2O + H(+)
- NadC, Nicotinate-nucleotide pyrophosphorylase (COG0157; EC 2.4.2.19): SNE_RS03400 (WP_013942932.1, 281 aa)
  nicotinate beta-D-ribonucleotide + CO2 + diphosphate = quinolinate + 5-phospho-alpha-D-ribose 1-diphosphate + 2 H(+)
- PncB, Nicotinate phosphoribosyltransferase (COG1488; EC 6.3.4.21): SNE_RS08175 (WP_013943929.1, 488 aa)
  5-phospho-alpha-D-ribose 1-diphosphate + nicotinate + ATP + H2O = nicotinate beta-D-ribonucleotide + ADP + phosphate + diphosphate
- NadD, Nicotinate mononucleotide adenylyltransferase (COG1057; EC 2.7.7.18): SNE_RS08760 (WP_013944052.1, 205 aa)
  nicotinate beta-D-ribonucleotide + ATP + H(+) = deamido-NAD(+) + diphosphate
- NadE, NAD+ synthase (COG0171; EC 6.3.1.5): SNE_RS02515 (WP_013942742.1, 546 aa)
  deamido-NAD(+) + NH4(+) + ATP = AMP + diphosphate + NAD(+) + H(+)
- PncC, Nicotinamide mononucleotide deamidase (COG1546; EC 3.5.1.42): SNE_RS02330 (WP_013942703.1, 416 aa)
  beta-nicotinamide D-ribonucleotide + H2O = nicotinate beta-D-ribonucleotide + NH4(+)
- NadR3, Ribosylnicotinamide kinase (COG3172; EC 2.7.1.22): SNE_RS10650 (WP_013944441.1, 176 aa)
  beta-nicotinamide D-riboside + ATP = beta-nicotinamide D-ribonucleotide + ADP + H(+)
Not found in this genome: NadR (COG1056)
